Organism: Prauserella sediminis. Proteins placed by automatic annotation (unreviewed entries).

Member: tRNA (guanine(46)-N(7))-methyltransferase (EC 2.1.1.33). Genes: trmB (FB384_001714, A0A839XHQ2)
  guanosine(46) in tRNA + S-adenosyl-L-methionine = N(7)-methylguanosine(46) in tRNA + S-adenosyl-L-homocysteine [RHEA:42708]

Pathway: N(7)-methylguanine-tRNA biosynthesis (trna modification) in Prauserella sediminis.
